Clusters of the STRING functional association network
Organism: Lodderomyces parapsilosis CDC317
Each line gives the genes, then the name.

G8B896_CANPC, AAC1, G8BDU1_CANPC, G8BFI6_CANPC, G8BKJ5_CANPC -> Cyclophilin-type peptidyl-prolyl cis-trans isomerase, and Pore complex
G8B5Z0_CANPC, G8B809_CANPC, G8B8D5_CANPC, G8B9S4_CANPC, G8BAK7_CANPC, G8BDC8_CANPC, G8BDQ4_CANPC, G8BEY4_CANPC, G8BGQ3_CANPC, G8BHE4_CANPC, G8BHH7_CANPC, G8BHW5_CANPC, G8BJB6_CANPC, G8BJM0_CANPC, G8BJY1_CANPC -> Chaperonin-mediated protein folding
G8B5Z0_CANPC, G8B9S4_CANPC, G8BAK7_CANPC, G8BDQ4_CANPC, G8BGQ3_CANPC, G8BHH7_CANPC, G8BHW5_CANPC, G8BJM0_CANPC -> Chaperonin-containing T-complex
G8B809_CANPC, G8B8D5_CANPC, G8BDC8_CANPC, G8BEY4_CANPC, G8BJB6_CANPC -> Prefoldin
G8B5D4_CANPC, G8B627_CANPC, G8B6V5_CANPC, G8BAX9_CANPC, G8BAZ1_CANPC, G8BDM9_CANPC, G8BEE9_CANPC, G8BEG7_CANPC, G8BEN2_CANPC, G8BG87_CANPC, PIM1, G8BGU1_CANPC, G8BH90_CANPC, G8BJ20_CANPC, G8BJA2_CANPC, G8BJE4_CANPC, G8BK31_CANPC, G8BK50_CANPC, G8BK81_CANPC, G8BKM1_CANPC -> Mitochondrial calcium ion transport, and Serine-type endopeptidase activity
G8B5D4_CANPC, G8B627_CANPC, G8B6V5_CANPC, G8BEN2_CANPC, PIM1, G8BGU1_CANPC, G8BH90_CANPC, G8BJ20_CANPC, G8BJA2_CANPC, G8BJE4_CANPC, G8BK31_CANPC -> Mitochondrial calcium ion transport, and Lon protease
G8BEN2_CANPC, G8BH90_CANPC, G8BJ20_CANPC, G8BJA2_CANPC, G8BJE4_CANPC -> Mitochondrial calcium ion transport
G8BAX9_CANPC, G8BEE9_CANPC, G8BEG7_CANPC, G8BK50_CANPC, G8BK81_CANPC -> FYVE zinc finger, and Stomatin/HflK family
G8B4V2_CANPC, G8B634_CANPC, G8BCG7_CANPC, G8BDV7_CANPC, G8BI53_CANPC -> Negative regulation of heterochromatin assembly, and Sds3-like
G8B7F0_CANPC, G8B9A3_CANPC, G8B9J6_CANPC, G8BAQ3_CANPC, MEF1, NCS2, UBA4, URM1, G8BDI2_CANPC, G8BDK3_CANPC, G8BDX8_CANPC, G8BFB0_CANPC, G8BHX2_CANPC, NCS6, G8BI41_CANPC, DAG7, G8BIH7_CANPC, G8BIP7_CANPC -> tRNA wobble uridine modification, and Synthesis of diphthamide-EEF2
G8B9A3_CANPC, G8BAQ3_CANPC, NCS2, UBA4, URM1, G8BFB0_CANPC, G8BHX2_CANPC, NCS6, G8BI41_CANPC, DAG7, G8BIP7_CANPC -> Elongator holoenzyme complex, and Protein urmylation
G8B9A3_CANPC, G8BAQ3_CANPC, G8BFB0_CANPC, G8BHX2_CANPC, G8BI41_CANPC, G8BIP7_CANPC -> Elongator holoenzyme complex
G8B9J6_CANPC, MEF1, G8BDI2_CANPC, G8BDK3_CANPC, G8BDX8_CANPC, G8BIH7_CANPC -> Synthesis of diphthamide-EEF2
G8B4V7_CANPC, ALA1, ILS1, G8B570_CANPC, G8B5K5_CANPC, G8B5P4_CANPC, G8B5U1_CANPC, G8B5W2_CANPC, G8B686_CANPC, G8B6E3_CANPC, HER2, MES1, G8B6N0_CANPC, G8B6U6_CANPC, VAS1, G8B7K3_CANPC, OLA1, G8B7Y3_CANPC, G8B835_CANPC, G8B8A2_CANPC, PET112, G8B8G2_CANPC, G8B8W1_CANPC, G8B8Y4_CANPC, GLN4, G8B923_CANPC, G8B999_CANPC, G8B9E5_CANPC, G8BA59_CANPC, G8BAB0_CANPC, G8BB06_CANPC, G8BBL6_CANPC, G8BBX4_CANPC, G8BBY7_CANPC, G8BC00_CANPC, G8BC19_CANPC, G8BC25_CANPC, G8BC47_CANPC, CDC60, G8BC84_CANPC, G8BCB3_CANPC, G8BCV8_CANPC, BMT2, G8BDN0_CANPC, G8BEG4_CANPC, G8BEJ1_CANPC, G8BGP7_CANPC, G8BHJ2_CANPC, G8BHN9_CANPC, G8BHT0_CANPC, TYS1, G8BJS1_CANPC, G8BK36_CANPC, G8BKS8_CANPC, G8BKS9_CANPC, G8BKT0_CANPC, G8BKV3_CANPC, G8BKV5_CANPC, G8BL80_CANPC -> Aminoacyl-tRNA biosynthesis, and Amidase activity
G8B4V7_CANPC, ALA1, ILS1, G8B570_CANPC, G8B5K5_CANPC, G8B5P4_CANPC, G8B5U1_CANPC, G8B5W2_CANPC, G8B686_CANPC, G8B6E3_CANPC, MES1, G8B6U6_CANPC, VAS1, G8B7K3_CANPC, G8B7Y3_CANPC, G8B835_CANPC, G8B8A2_CANPC, G8B8G2_CANPC, G8B8W1_CANPC, G8B8Y4_CANPC, GLN4, G8B923_CANPC, G8BAB0_CANPC, G8BB06_CANPC, G8BBL6_CANPC, G8BBX4_CANPC, G8BBY7_CANPC, G8BC00_CANPC, G8BC19_CANPC, G8BC25_CANPC, G8BC47_CANPC, CDC60, G8BC84_CANPC, BMT2, G8BEG4_CANPC, G8BGP7_CANPC, G8BHJ2_CANPC, G8BHN9_CANPC, G8BHT0_CANPC, TYS1, G8BKV3_CANPC, G8BKV5_CANPC, G8BL80_CANPC -> tRNA aminoacylation for protein translation, and Formyl transferase
G8B4V7_CANPC, ALA1, ILS1, G8B5K5_CANPC, G8B5U1_CANPC, G8B5W2_CANPC, G8B686_CANPC, MES1, VAS1, G8B7Y3_CANPC, G8B835_CANPC, G8B8A2_CANPC, G8B8G2_CANPC, G8B8W1_CANPC, GLN4, G8B923_CANPC, G8BAB0_CANPC, G8BB06_CANPC, G8BBL6_CANPC, G8BBX4_CANPC, G8BBY7_CANPC, G8BC19_CANPC, G8BC25_CANPC, G8BC47_CANPC, CDC60, G8BC84_CANPC, G8BEG4_CANPC, G8BGP7_CANPC, G8BHJ2_CANPC, G8BHN9_CANPC, G8BHT0_CANPC, TYS1, G8BKV3_CANPC, G8BKV5_CANPC, G8BL80_CANPC -> tRNA aminoacylation for protein translation
G8B4V7_CANPC, ALA1, ILS1, G8B5K5_CANPC, G8B5U1_CANPC, G8B5W2_CANPC, G8B686_CANPC, MES1, VAS1, G8B7Y3_CANPC, G8B8A2_CANPC, G8B8G2_CANPC, G8B8W1_CANPC, GLN4, G8B923_CANPC, G8BAB0_CANPC, G8BB06_CANPC, G8BBX4_CANPC, G8BBY7_CANPC, G8BC19_CANPC, G8BC25_CANPC, G8BC47_CANPC, CDC60, G8BC84_CANPC, G8BHN9_CANPC, G8BHT0_CANPC, TYS1, G8BKV3_CANPC, G8BKV5_CANPC, G8BL80_CANPC -> tRNA aminoacylation for protein translation
G8B4V7_CANPC, ILS1, G8B5K5_CANPC, G8B5U1_CANPC, G8B5W2_CANPC, MES1, GLN4, G8B923_CANPC, G8BAB0_CANPC, G8BB06_CANPC, G8BBX4_CANPC, G8BBY7_CANPC, G8BC19_CANPC, G8BC25_CANPC, G8BC47_CANPC, CDC60, G8BC84_CANPC, G8BHN9_CANPC, TYS1, G8BKV3_CANPC, G8BKV5_CANPC, G8BL80_CANPC -> tRNA Aminoacylation
G8B4V7_CANPC, ILS1, G8B5W2_CANPC, MES1, GLN4, G8B923_CANPC, G8BAB0_CANPC, G8BB06_CANPC, G8BBY7_CANPC, G8BC19_CANPC, G8BC25_CANPC, G8BC47_CANPC, CDC60, G8BC84_CANPC, G8BKV3_CANPC -> Selenoamino acid metabolism, and Mitochondrial tRNA aminoacylation
ILS1, MES1, GLN4, G8B923_CANPC, G8BAB0_CANPC, G8BB06_CANPC, G8BC25_CANPC, G8BC47_CANPC, CDC60, G8BKV3_CANPC -> Selenoamino acid metabolism
ILS1, MES1, G8B923_CANPC, G8BC47_CANPC, CDC60 -> Methionyl glutamyl tRNA synthetase complex, and Aminoacyl-tRNA synthetase, class Ia
G8B4V7_CANPC, G8B5W2_CANPC, G8BBY7_CANPC, G8BC19_CANPC, G8BC84_CANPC -> Mitochondrial tRNA aminoacylation
G8B5K5_CANPC, G8BBX4_CANPC, G8BHN9_CANPC, TYS1, G8BL80_CANPC -> tRNA synthetases class I (W and Y)
G8B5G7_CANPC, G8BA23_CANPC, G8BGS8_CANPC, G8BK38_CANPC, G8BL65_CANPC -> Set3 complex
ALA1, G8B686_CANPC, VAS1, G8B7Y3_CANPC, G8B8A2_CANPC, G8B8G2_CANPC, G8B8W1_CANPC, G8BHT0_CANPC -> Anticodon-binding, and Histidyl-tRNA synthetase
HER2, G8B6N0_CANPC, OLA1, PET112, G8B999_CANPC, G8B9E5_CANPC, G8BA59_CANPC, G8BCB3_CANPC, G8BCV8_CANPC, G8BDN0_CANPC, G8BEJ1_CANPC, G8BKS8_CANPC, G8BKS9_CANPC, G8BKT0_CANPC -> Mixed, incl. Amidase, and Peptidyl-tRNA hydrolase
HER2, G8B6N0_CANPC, PET112, G8B999_CANPC, G8B9E5_CANPC, G8BKS8_CANPC, G8BKS9_CANPC, G8BKT0_CANPC -> Amidase, and glutamyl-tRNA(Gln) amidotransferase complex
G8B674_CANPC, G8B6H9_CANPC, G8B7D3_CANPC, G8B7Q9_CANPC, G8BAD7_CANPC, G8BAR8_CANPC, G8BAR9_CANPC, G8BAS0_CANPC, G8BAS1_CANPC, G8BBS9_CANPC, G8BD49_CANPC, G8BE77_CANPC, G8BEA9_CANPC, G8BEB0_CANPC, G8BG35_CANPC, G8BI79_CANPC, G8BI82_CANPC, G8BIG3_CANPC, G8BIT7_CANPC, G8BKE0_CANPC -> Glutathione metabolic process, and Regulation of proline metabolic process
G8B674_CANPC, G8B6H9_CANPC, G8B7D3_CANPC, G8B7Q9_CANPC, G8BAD7_CANPC, G8BAR8_CANPC, G8BAR9_CANPC, G8BAS0_CANPC, G8BAS1_CANPC, G8BD49_CANPC, G8BE77_CANPC, G8BG35_CANPC, G8BIG3_CANPC, G8BIT7_CANPC, G8BKE0_CANPC -> Glutathione synthesis and recycling, and Glutathione transferase family
G8B674_CANPC, G8B6H9_CANPC, G8BD49_CANPC, G8BIT7_CANPC, G8BKE0_CANPC -> Glutathione synthesis and recycling
G8B7D3_CANPC, G8BAD7_CANPC, G8BAR8_CANPC, G8BAS1_CANPC, G8BG35_CANPC -> Glutathione S-transferase, N-terminal domain, and Peroxiredoxin, AhpC-type
G8BBS9_CANPC, G8BEA9_CANPC, G8BEB0_CANPC, G8BI79_CANPC, G8BI82_CANPC -> Glutathione transferase activity, and Regulation of proline metabolic process
G8B591_CANPC, G8B707_CANPC, G8B953_CANPC, G8BBH8_CANPC, G8BEC7_CANPC, G8BJ41_CANPC -> Mixed, incl. SLIDE domain, and PWWP domain
G8B6D2_CANPC, LSM8, G8B7C8_CANPC, G8B7D7_CANPC, G8B7G5_CANPC, G8B7H8_CANPC, G8B7J9_CANPC, G8B7K5_CANPC, G8B7T6_CANPC, G8B9A4_CANPC, G8B9M4_CANPC, G8B9Q3_CANPC, G8BA36_CANPC, G8BB77_CANPC, G8BBU8_CANPC, G8BCH8_CANPC, G8BCS6_CANPC, G8BCZ6_CANPC, G8BDC4_CANPC, G8BDT9_CANPC, G8BDY9_CANPC, G8BE29_CANPC, G8BE30_CANPC, G8BEJ4_CANPC, G8BEW9_CANPC, G8BF04_CANPC, G8BF32_CANPC, G8BF91_CANPC, G8BFC6_CANPC, G8BGC8_CANPC, G8BGI0_CANPC, G8BGX7_CANPC, G8BGZ6_CANPC, G8BH17_CANPC, G8BH55_CANPC, G8BHH1_CANPC, G8BHL5_CANPC, G8BHN4_CANPC, G8BHP8_CANPC, G8BI51_CANPC, G8BIA3_CANPC, G8BIN8_CANPC, G8BJA6_CANPC, G8BJJ0_CANPC, G8BJP3_CANPC -> mRNA Splicing
G8B6D2_CANPC, LSM8, G8B7C8_CANPC, G8B7D7_CANPC, G8B7H8_CANPC, G8B7J9_CANPC, G8B7K5_CANPC, G8B7T6_CANPC, G8B9A4_CANPC, G8B9M4_CANPC, G8B9Q3_CANPC, G8BA36_CANPC, G8BBU8_CANPC, G8BCH8_CANPC, G8BCS6_CANPC, G8BCZ6_CANPC, G8BDY9_CANPC, G8BE29_CANPC, G8BE30_CANPC, G8BEJ4_CANPC, G8BEW9_CANPC, G8BF04_CANPC, G8BF91_CANPC, G8BFC6_CANPC, G8BGC8_CANPC, G8BGI0_CANPC, G8BGX7_CANPC, G8BH17_CANPC, G8BH55_CANPC, G8BHL5_CANPC, G8BHN4_CANPC, G8BHP8_CANPC, G8BIA3_CANPC, G8BJA6_CANPC, G8BJJ0_CANPC, G8BJP3_CANPC -> Spliceosomal snRNP complex, and Nuclear cap binding complex
G8B6D2_CANPC, LSM8, G8B7C8_CANPC, G8B7D7_CANPC, G8B7H8_CANPC, G8B7J9_CANPC, G8B7K5_CANPC, G8B9A4_CANPC, G8B9M4_CANPC, G8B9Q3_CANPC, G8BA36_CANPC, G8BCH8_CANPC, G8BCZ6_CANPC, G8BDY9_CANPC, G8BE30_CANPC, G8BEJ4_CANPC, G8BEW9_CANPC, G8BF04_CANPC, G8BF91_CANPC, G8BFC6_CANPC, G8BGC8_CANPC, G8BGI0_CANPC, G8BGX7_CANPC, G8BH17_CANPC, G8BH55_CANPC, G8BHL5_CANPC, G8BHN4_CANPC, G8BHP8_CANPC, G8BJA6_CANPC, G8BJJ0_CANPC, G8BJP3_CANPC -> Spliceosomal snRNP complex
G8B7D7_CANPC, G8B7J9_CANPC, G8B7K5_CANPC, G8B9A4_CANPC, G8B9Q3_CANPC, G8BA36_CANPC, G8BCH8_CANPC, G8BDY9_CANPC, G8BEJ4_CANPC, G8BEW9_CANPC, G8BFC6_CANPC, G8BGI0_CANPC, G8BGX7_CANPC, G8BH17_CANPC, G8BHL5_CANPC, G8BHN4_CANPC, G8BHP8_CANPC, G8BJA6_CANPC, G8BJP3_CANPC -> U2 snRNP, and U1 snRNA binding
G8B7D7_CANPC, G8B7J9_CANPC, G8B7K5_CANPC, G8BDY9_CANPC, G8BEJ4_CANPC, G8BFC6_CANPC, G8BHL5_CANPC, G8BHN4_CANPC, G8BHP8_CANPC, G8BJA6_CANPC -> U1 snRNP
G8B7K5_CANPC, G8BDY9_CANPC, G8BEJ4_CANPC, G8BHL5_CANPC, G8BHP8_CANPC -> 7-methylguanosine cap hypermethylation
G8B9A4_CANPC, G8BEW9_CANPC, G8BGX7_CANPC, G8BH17_CANPC, G8BJP3_CANPC -> U2 snRNP
